Glycerophospholipid metabolism - Thamnophis sirtalis (common garter snake)
KEGG pathway tsr00564
Organism: Thamnophis sirtalis (common garter snake) (Eukaryotes > Animals > Reptiles > Squamata)
Projected from a reference pathway through KEGG orthologs, so not all of it need apply to this organism.
Only part of this genome's gene assignments is listed here.
Class: Metabolism > Lipid metabolism

[Phosphatidylcholine (PC) biosynthesis, choline => PC (module M00090, complete in this genome)]
1) Choline => Choline phosphate. ATP + Choline <=> ADP + Choline phosphate (R01021, EC 2.7.1.32). Catalysed by choline/ethanolamine kinase: CHKA (106544569), CHKB (106556977).
2) Choline phosphate => CDP-choline. CTP + Choline phosphate <=> Diphosphate + CDP-choline (R01890, EC 2.7.7.15). Catalysed by choline-phosphate cytidylyltransferase: PCYT1A (106544577), 106545765, PCYT1B (106555485).
3) CDP-choline => Phosphatidylcholine. CDP-choline + 1,2-Diacyl-sn-glycerol <=> CMP + Phosphatidylcholine (R01321, EC 2.7.8.2). Catalysed by diacylglycerol cholinephosphotransferase: CHPT1 (106549827); choline/ethanolamine phosphotransferase: CEPT1 (106548630).

[Phosphatidylethanolamine (PE) biosynthesis, ethanolamine => PE (module M00092, complete in this genome)]
1) Ethanolamine => Ethanolamine phosphate. ATP + Ethanolamine <=> ADP + Ethanolamine phosphate (R01468, EC 2.7.1.82). Catalysed by ethanolamine kinase: ETNK1 (106547780), ETNK2 (106557115); choline/ethanolamine kinase: CHKA, CHKB.
2) Ethanolamine phosphate => CDP-ethanolamine. CTP + Ethanolamine phosphate <=> Diphosphate + CDP-ethanolamine (R02038, EC 2.7.7.14). Catalysed by ethanolamine-phosphate cytidylyltransferase: PCYT2 (106555158).
3) CDP-ethanolamine => Phosphatidylethanolamine. CDP-ethanolamine + 1,2-Diacyl-sn-glycerol <=> CMP + Phosphatidylethanolamine (R02057, EC 2.7.8.1). Catalysed by ethanolaminephosphotransferase: SELENOI (106541765); choline/ethanolamine phosphotransferase: CEPT1.

[Phosphatidylethanolamine (PE) biosynthesis, PA => PS => PE (module M00093, partly present)]
1) Phosphatidate => CDP-diacylglycerol. CTP + Phosphatidate <=> Diphosphate + CDP-diacylglycerol (R01799, EC 2.7.7.41). Catalysed by phosphatidate cytidylyltransferase: CDS2 (106539637), CDS1 (106548916).
2) CDP-diacylglycerol => Phosphatidylserine. Reaction R01800.
3) Phosphatidylserine => Phosphatidylethanolamine. Phosphatidylserine <=> Phosphatidylethanolamine + CO2 (R02055, EC 4.1.1.65). Catalysed by phosphatidylserine decarboxylase: PISD (106550408).

[Further reactions]
- Choline => Acetylcholine. Acetyl-CoA + Choline <=> CoA + Acetylcholine (R01023, EC 2.3.1.6). Catalysed by choline O-acetyltransferase: CHAT (106557099).
- Acetylcholine => Choline. Acetylcholine + H2O <=> Choline + Acetate (R01026, EC 3.1.1.7). Catalysed by acetylcholinesterase: ACHE (106556425).
- Choline phosphate => Choline. Choline phosphate + H2O <=> Choline + Orthophosphate (R06871, EC 3.1.3.75). Catalysed by phosphoethanolamine/phosphocholine phosphatase: PHOSPHO1 (106556048).
- Phosphatidylcholine => Phosphatidate. Phosphatidylcholine + H2O <=> Phosphatidate + Choline (R01310, EC 3.1.4.4). Catalysed by phospholipase D1/2: 106548779, PLD1 (106555508), PLD2 (106556594); phospholipase D3/4: 106538811, PLD3 (106541100).
- Phosphatidate => 1,2-Diacyl-sn-glycerol. Phosphatidate + H2O <=> 1,2-Diacyl-sn-glycerol + Orthophosphate (R02239, EC 3.1.3.4). Catalysed by phospholipid phosphatase: PLPP3 (106540415), PLPP1 (106546268); phosphatidate phosphatase LPIN: LPIN2 (106544642), 106544660, LPIN3 (106547634); diacylglycerol diphosphate phosphatase / phosphatidate phosphatase: 106554697.
- 1,2-Diacyl-sn-glycerol => Phosphatidate. ATP + 1,2-Diacyl-sn-glycerol <=> ADP + Phosphatidate (R02240, EC 2.7.1.107). Catalysed by diacylglycerol kinase (ATP): DGKG (106537597), DGKK (106539013), DGKE (106539633), DGKA (106539740), DGKD (106542431), DGKZ (106546003), DGKB (106549507), DGKQ (106557029).
- Phosphatidylcholine => 1-Acyl-sn-glycero-3-phosphocholine. Phosphatidylcholine + H2O <=> 1-Acyl-sn-glycero-3-phosphocholine + Fatty acid (R01315, EC 3.1.1.4). Catalysed by secretory phospholipase A2: 106541061, PLA2G10 (106551534), 106552964; phospholipase B1, membrane-associated: PLB1 (106538236); cytosolic phospholipase A2: 106540727, 106547743; HRAS-like suppressor 3: 106550446.
- 1-Acyl-sn-glycero-3-phosphocholine => Phosphatidylcholine. Acyl-CoA + 1-Acyl-sn-glycero-3-phosphocholine <=> CoA + Phosphatidylcholine (R01318, EC 2.3.1.23). Catalysed by lysophosphatidylcholine acyltransferase / lyso-PAF acetyltransferase: LPCAT1 (106548677); lysophospholipid acyltransferase: LPCAT4 (106546096); lysophospholipid acyltransferase 5: LPCAT3 (106553376).
- Phosphatidylcholine => 2-Acyl-sn-glycero-3-phosphocholine. Phosphatidylcholine + H2O <=> 2-Acyl-sn-glycero-3-phosphocholine + Fatty acid (R01316, EC 3.1.1.32). Catalysed by HRAS-like suppressor 3: 106550446.
- Phosphatidylcholine => 1-Acyl-sn-glycero-3-phosphocholine. Phosphatidylcholine + Sterol <=> 1-Acyl-sn-glycero-3-phosphocholine + Steryl ester (R02114, EC 2.3.1.43). Catalysed by lecithin-cholesterol acyltransferase: LCAT (106551707).
- 1-Acyl-sn-glycero-3-phosphocholine => sn-Glycero-3-phosphocholine. 1-Acyl-sn-glycero-3-phosphocholine + H2O <=> sn-Glycero-3-phosphocholine + Fatty acid (R02746, EC 3.1.1.5). Catalysed by lysophospholipase III: PLA2G15 (106539385); phospholipase B1, membrane-associated: PLB1; lysophospholipid hydrolase: PNPLA6 (106538218).
- sn-Glycero-3-phosphocholine => sn-Glycerol 3-phosphate + Choline. sn-Glycero-3-phosphocholine + H2O <=> Choline + sn-Glycerol 3-phosphate (R01030, EC 3.1.4.2). Catalysed by glycerophosphocholine phosphodiesterase GPCPD1: GPCPD1 (106553523).
- sn-Glycerol 3-phosphate <=> Glycerone phosphate. sn-Glycerol 3-phosphate + NAD+ <=> Glycerone phosphate + NADH + H+ (R00842, EC 1.1.1.8). Catalysed by glycerol-3-phosphate dehydrogenase (NAD+): GPD1L (106538343), GPD1 (106545289), 106556366.
- Glycerone phosphate => Acylglycerone phosphate. Acyl-CoA + Glycerone phosphate <=> CoA + Acylglycerone phosphate (R01013, EC 2.3.1.42). Catalysed by glyceronephosphate O-acyltransferase: GNPAT (106538562).
- 1-Acyl-sn-glycerol 3-phosphate => Phosphatidate. Phosphatidate + CoA <=> 1-Acyl-sn-glycerol 3-phosphate + Acyl-CoA (R02241, EC 2.3.1.51). Catalysed by lysophosphatidate acyltransferase: AGPAT2 (106539506), 106542754, 106551064; lysocardiolipin and lysophospholipid acyltransferase: LCLAT1 (106541663); lysophospholipid acyltransferase 1/2: MBOAT1 (106548846); lysophosphatidic acid acyltransferase / lysophosphatidylinositol acyltransferase: AGPAT4 (106549179), AGPAT3 (106553037); lysophosphatidiate acyltransferase: AGPAT5 (106550389).
- sn-Glycerol 3-phosphate <=> Glycerone phosphate. sn-Glycerol 3-phosphate + FAD <=> Glycerone phosphate + FADH2 (R00848, EC 1.1.5.3). Catalysed by glycerol-3-phosphate dehydrogenase: GPD2 (106538827).
- sn-Glycerol 3-phosphate => 1-Acyl-sn-glycerol 3-phosphate. sn-Glycerol 3-phosphate + Acyl-CoA <=> 1-Acyl-sn-glycerol 3-phosphate + CoA (R00851, EC 2.3.1.15). Catalysed by glycerol-3-phosphate O-acyltransferase 1/2: GPAM (106544123); glycerol-3-phosphate O-acyltransferase 3/4: GPAT3 (106547869).
- CDP-glycerol => sn-Glycerol 3-phosphate. CDP-glycerol + H2O <=> CMP + sn-Glycerol 3-phosphate (R00855, EC 3.6.1.16). Catalysed by manganese-dependent ADP-ribose/CDP-alcohol diphosphatase: ADPRM (106542940).
- Phosphatidylcholine => Phosphatidylserine. Phosphatidylcholine + L-Serine <=> Phosphatidylserine + Choline (R07377). Catalysed by phosphatidylserine synthase 1: PTDSS1 (106541098).
- Phosphatidylserine => 2-Acyl-sn-glycero-3-phosphoserine. Phosphatidylserine + H2O <=> 2-Acyl-sn-glycero-3-phosphoserine + Fatty acid (R04034, EC 3.1.1.111, 3.1.1.32). Catalysed by phosphatidylserine sn-1 acylhydrolase: PLA1A (106549750); HRAS-like suppressor 3: 106550446.
- 2-Acyl-sn-glycero-3-phosphocholine => sn-Glycero-3-phosphocholine. 2-Acyl-sn-glycero-3-phosphocholine + H2O <=> sn-Glycero-3-phosphocholine + Fatty acid (R02747, EC 3.1.1.5). Catalysed by lysophospholipase II: LYPLA2 (106544222); phospholipase B1, membrane-associated: PLB1; lysophospholipid hydrolase: PNPLA6.
- Phosphatidylethanolamine => Phosphatidate. Phosphatidylethanolamine + H2O <=> Ethanolamine + Phosphatidate (R02051, EC 3.1.4.4). Catalysed by phospholipase D1/2: 106548779, PLD1, PLD2; phospholipase D3/4: 106538811, PLD3.
- Phosphatidylethanolamine => Ethanolamine phosphate + 1,2-Diacyl-sn-glycerol. Phosphatidylethanolamine + H2O <=> 1,2-Diacyl-sn-glycerol + Ethanolamine phosphate (R02052, EC 3.1.4.62). Catalysed by sphingomyelin synthase / ceramide phosphoethanolamine synthase / phosphatidylethanolamine phospholipase C: SGMS2 (106543016), SGMS1 (106552614); ceramide phosphoethanolamine synthase / phosphatidylethanolamine phospholipase C: SAMD8 (106537460).
- Ethanolamine phosphate => Acetaldehyde. Ethanolamine phosphate + H2O <=> Acetaldehyde + Ammonia + Orthophosphate (R00748, EC 4.2.3.2). Catalysed by ethanolamine-phosphate phospho-lyase: ETNPPL (106537552).
- Ethanolamine phosphate => N-Methylethanolamine phosphate. S-Adenosyl-L-methionine + Ethanolamine phosphate <=> S-Adenosyl-L-homocysteine + N-Methylethanolamine phosphate (R02037, EC 2.1.1.103). Catalysed by phosphoethanolamine N-methyltransferase: 106556196.
- N-Methylethanolamine phosphate => Phosphodimethylethanolamine. S-Adenosyl-L-methionine + N-Methylethanolamine phosphate <=> S-Adenosyl-L-homocysteine + Phosphodimethylethanolamine (R06868, EC 2.1.1.103). Catalysed by phosphoethanolamine N-methyltransferase: 106556196.
- Phosphodimethylethanolamine => Choline phosphate. S-Adenosyl-L-methionine + Phosphodimethylethanolamine <=> S-Adenosyl-L-homocysteine + Choline phosphate (R06869, EC 2.1.1.103). Catalysed by phosphoethanolamine N-methyltransferase: 106556196.
- Ethanolamine phosphate => Ethanolamine. Ethanolamine phosphate + H2O <=> Ethanolamine + Orthophosphate (R06870, EC 3.1.3.75). Catalysed by phosphoethanolamine/phosphocholine phosphatase: PHOSPHO1.
- Phosphatidylethanolamine => 1-Acyl-sn-glycero-3-phosphoethanolamine. Phosphatidylethanolamine + H2O <=> 1-Acyl-sn-glycero-3-phosphoethanolamine + Fatty acid (R02053, EC 3.1.1.4). Catalysed by secretory phospholipase A2: 106541061, PLA2G10, 106552964; phospholipase B1, membrane-associated: PLB1; cytosolic phospholipase A2: 106540727, 106547743; HRAS-like suppressor 3: 106550446.
- 1-Acyl-sn-glycero-3-phosphoethanolamine => sn-Glycero-3-phosphoethanolamine. 1-Acyl-sn-glycero-3-phosphoethanolamine + H2O <=> Fatty acid + sn-Glycero-3-phosphoethanolamine (R03416, EC 3.1.1.5). Catalysed by phospholipase B1, membrane-associated: PLB1; lysophospholipid hydrolase: PNPLA6.
- sn-Glycero-3-phosphoethanolamine => Ethanolamine + sn-Glycerol 3-phosphate. sn-Glycero-3-phosphoethanolamine + H2O <=> Ethanolamine + sn-Glycerol 3-phosphate (R01470, EC 3.1.4.2). Catalysed by glycerophosphocholine phosphodiesterase GPCPD1: GPCPD1.
- 1-Acyl-sn-glycero-3-phosphoethanolamine => Phosphatidylethanolamine. Phosphatidylethanolamine + CoA <=> 1-Acyl-sn-glycero-3-phosphoethanolamine + Acyl-CoA (R04480, EC 2.3.1.23). Catalysed by lysophospholipid acyltransferase: LPCAT4; lysophospholipid acyltransferase 5: LPCAT3; lysophospholipid acyltransferase 1/2: MBOAT1.
- Phosphatidylethanolamine => 2-Acyl-sn-glycero-3-phosphoethanolamine. Phosphatidylethanolamine + H2O <=> 2-Acyl-sn-glycero-3-phosphoethanolamine + Fatty acid (R02054, EC 3.1.1.32). Catalysed by HRAS-like suppressor 3: 106550446.
- 2-Acyl-sn-glycero-3-phosphoethanolamine => sn-Glycero-3-phosphoethanolamine. 2-Acyl-sn-glycero-3-phosphoethanolamine + H2O <=> Fatty acid + sn-Glycero-3-phosphoethanolamine (R03417, EC 3.1.1.5). Catalysed by lysophospholipase II: LYPLA2; phospholipase B1, membrane-associated: PLB1; lysophospholipid hydrolase: PNPLA6.
- Phosphatidylethanolamine => Phosphatidylserine. Phosphatidylethanolamine + L-Serine <=> Phosphatidylserine + Ethanolamine (R07376, EC 2.7.8.29). Catalysed by phosphatidylserine synthase 2: PTDSS2 (106552076).
- CDP-diacylglycerol => Phosphatidylglycerophosphate. CDP-diacylglycerol + sn-Glycerol 3-phosphate <=> CMP + Phosphatidylglycerophosphate (R01801, EC 2.7.8.5). Catalysed by CDP-diacylglycerol---glycerol-3-phosphate 3-phosphatidyltransferase: PGS1 (106538471).
- CDP-diacylglycerol + Phosphatidylglycerol => Cardiolipin. Phosphatidylglycerol + CDP-diacylglycerol <=> Cardiolipin + CMP (R02030, EC 2.7.8.41). Catalysed by cardiolipin synthase (CMP-forming): CRLS1 (106549389).
- Monolysocardiolipin => Cardiolipin. Acyl-CoA + Monolysocardiolipin <=> CoA + Cardiolipin (R09037, EC 2.3.1.-). Catalysed by monolysocardiolipin acyltransferase: TAFAZZIN (106548049); lysocardiolipin and lysophospholipid acyltransferase: LCLAT1.
- CDP-diacylglycerol => 1-Phosphatidyl-D-myo-inositol. CDP-diacylglycerol + myo-Inositol <=> CMP + 1-Phosphatidyl-D-myo-inositol (R01802, EC 2.7.8.11). Catalysed by CDP-diacylglycerol--inositol 3-phosphatidyltransferase: CDIPT (106546563).
- 1-Acylglycerophosphoinositol => 1-Phosphatidyl-D-myo-inositol. Acyl-CoA + 1-Acylglycerophosphoinositol <=> CoA + 1-Phosphatidyl-D-myo-inositol (R09034, EC 2.3.1.-). Catalysed by lysocardiolipin and lysophospholipid acyltransferase: LCLAT1; lysophospholipid acyltransferase 7: MBOAT7 (106544455), 106554104; lysophosphatidic acid acyltransferase / lysophosphatidylinositol acyltransferase: AGPAT4, AGPAT3.
- 1-Acyl-sn-glycero-3-phosphoserine => Phosphatidylserine. Acyl-CoA + 1-Acyl-sn-glycero-3-phosphoserine <=> CoA + Phosphatidylserine (R09035, EC 2.3.1.-). Catalysed by lysophospholipid acyltransferase: LPCAT4; lysophospholipid acyltransferase 5: LPCAT3; lysophospholipid acyltransferase 1/2: MBOAT1.
- 1-Acyl-sn-glycero-3-phosphoglycerol => Phosphatidylglycerol. Acyl-CoA + 1-Acyl-sn-glycero-3-phosphoglycerol <=> CoA + Phosphatidylglycerol (R09036, EC 2.3.1.-). Catalysed by lysophosphatidylcholine acyltransferase / lyso-PAF acetyltransferase: LPCAT1; lysophospholipid acyltransferase: LPCAT4; lysocardiolipin and lysophospholipid acyltransferase: LCLAT1; lysophosphatidylglycerol acyltransferase 1: LPGAT1 (106542686).

[Modules complete in this genome]
- Phosphatidylcholine (PC) biosynthesis, choline => PC (M00090)
- Phosphatidylethanolamine (PE) biosynthesis, ethanolamine => PE (M00092)
